Organism: Schrenkiella parvula
Source: MapMan bin assignment (PLAZA 5.0)

Genes assigned to this bin (6):
Sp1g09850 Sp3g34090 Sp1g27710 Sp4g17780 Sp1g02480 Sp2g03230

MapMan bin: Vesicle trafficking > exocytic trafficking > exocytosis regulation > regulatory protein (SCAMP)
Identifier: 22.5.2.2
Parent bin: Vesicle trafficking > exocytic trafficking > exocytosis regulation
